EMBL GEMs Fibrella aestuarina BUZ 2: Murein Recycling
Organism: Fibrella aestuarina BUZ 2
31 reactions and 19 genes.
The model file names no subsystems; reactions are grouped by the subsystem or pathway that their identifiers have in BiGG, VMH, KEGG or MetaCyc, so a group may be only a fragment of its pathway.

1. D-alanine-D-alanine dipeptidase (ALAALAD), EC 3.4.13.22
   D-Alanyl-D-alanine + H2O -> 2 D-Alanine  (cytosol)
   Genes: WP_015329659.1

2. Murein D,D-endopeptidase (murein5px4p) (periplasm) (MDDEP3pp)
   H2O + Two disacharide linked murein units, pentapeptide crosslinked tetrapeptide (A2pm->D-ala) (middle of chain) -> Two linked disacharide pentapeptide and tetrapeptide murein units (uncrosslinked, middle of chain)  (periplasm)
   Genes: WP_015331199.1

3. Murein D,D-endopeptidase (murein4px4px4p) (periplasm) (MDDEP4pp)
   H2O + Three disacharide linked murein units (tetrapeptide crosslinked tetrapeptide (A2pm->D-ala) & tetrapeptide corsslinked tetrapeptide (A2pm->D-ala)) (middle of chain) -> Three disacharide linked murein units (tetrapeptide crosslinked tetrapeptide (A2pm->D-ala), one uncrosslinked tetrapaptide) (middle of chain)  (periplasm)
   Genes: WP_015331199.1

4. Murein lytic transglycosylase (murein4px4p4p) (periplasm) (MLTGY4pp)
   Three disacharide linked murein units (tetrapeptide crosslinked tetrapeptide (A2pm->D-ala), one uncrosslinked tetrapaptide) (middle of chain) -> N-Acetyl-D-glucosamine(anhydrous)N-Acetylmuramyl-tetrapeptide + Two disacharide linked murein units, tetrapeptide corsslinked tetrapeptide (A2pm->D-ala) (middle of chain)  (periplasm)
   Genes: WP_015330684.1 or WP_015331195.1

5. N-Acetyl-D-glucosamine(anhydrous)N-Acetylmuramyl-tetrapeptide amidase (periplasm) (AGM4PApp)
   N-Acetyl-D-glucosamine(anhydrous)N-Acetylmuramyl-tetrapeptide + H2O -> L-alanine-D-glutamate-meso-2,6-diaminoheptanedioate-D-alanine + N-Acetyl-D-glucosamine(anhydrous)N-Acetylmuramic acid  (periplasm)
   Genes: WP_015333507.1

6. Tetrapeptide (LalaDgluMdapDala) transport via ABC system (periplasm) (4PEPTabcpp)
   ATP [cytosol] + H2O [cytosol] + L-alanine-D-glutamate-meso-2,6-diaminoheptanedioate-D-alanine [periplasm] -> L-alanine-D-glutamate-meso-2,6-diaminoheptanedioate-D-alanine [cytosol] + ADP [cytosol] + H+ [cytosol] + Phosphate [cytosol]

7. Tetrapeptide L,D-carboxypeptidase (4PCP)
   L-alanine-D-glutamate-meso-2,6-diaminoheptanedioate-D-alanine + H2O -> L-alanine-D-glutamate-meso-2,6-diaminoheptanedioate + D-Alanine  (cytosol)
   Genes: WP_015332651.1 or WP_015333698.1

8. UDP-N-acetylmuramate:L-alanyl-gamma-D-glutamyl-meso-diaminopimelate ligase (UM3PL)
   L-alanine-D-glutamate-meso-2,6-diaminoheptanedioate + ATP + UDP-N-acetylmuramate -> ADP + H+ + Phosphate + UDP-N-acetylmuramoyl-L-alanyl-D-gamma-glutamyl-meso-2,6-diaminopimelate  (cytosol)
   Genes: WP_015334537.1

9. UDP-N-acetylmuramate:L-alanyl-gamma-D-glutamyl-meso-diaminopimelate-D-alanine ligase (UM4PL)
   L-alanine-D-glutamate-meso-2,6-diaminoheptanedioate-D-alanine + ATP + UDP-N-acetylmuramate -> ADP + H+ + Phosphate + UDP-N-acetylmuramoyl-L-alanyl-D-gamma-glutamyl-meso-2,6-diaminopimelate-D-alanine  (cytosol)
   Genes: WP_015334537.1

10. UDP-N-acetylmuramoyl-L-alanyl-D-gamma-glutamyl-meso-2,6-diaminopimelate-D-alanine L,D-carboxypeptidase (UM4PCP)
   H2O + UDP-N-acetylmuramoyl-L-alanyl-D-gamma-glutamyl-meso-2,6-diaminopimelate-D-alanine -> D-Alanine + UDP-N-acetylmuramoyl-L-alanyl-D-gamma-glutamyl-meso-2,6-diaminopimelate  (cytosol)
   Genes: WP_015332651.1 or WP_015333698.1

11. GlcNAc-anhMurNAc transport in via proton symport (periplasm) (AGMt2pp)
   N-Acetyl-D-glucosamine(anhydrous)N-Acetylmuramic acid [periplasm] + H+ [periplasm] -> N-Acetyl-D-glucosamine(anhydrous)N-Acetylmuramic acid [cytosol] + H+ [cytosol]
   Genes: WP_015333634.1

12. N-Acetyl-D-glucosamine(anhydrous)N-Acetylmuramyl beta -1,4-N-acetylglucosaminidase (AGMH)
   N-Acetyl-D-glucosamine(anhydrous)N-Acetylmuramic acid + H2O -> N-Acetyl-D-glucosamine + 1,6-anhydrous-N-Acetylmuramate  (cytosol)
   Genes: WP_015331361.1

13. N-acetylglucosamine kinase (ACGAMK), EC 2.7.1.59
   N-Acetyl-D-glucosamine + ATP -> N-Acetyl-D-glucosamine 6-phosphate + ADP + H+  (cytosol)

14. 1,6-anhydrous-N-Acetylmuramate kinase (ANHMK)
   1,6-anhydrous-N-Acetylmuramate + ATP + H2O -> N-acetylmuramate 6-phosphate + ADP + H+  (cytosol)
   Genes: WP_015332699.1

15. GlcNAc-anhMurNAc tetrapeptide transport in via proton symport (periplasm) (AGM4Pt2pp)
   N-Acetyl-D-glucosamine(anhydrous)N-Acetylmuramyl-tetrapeptide [periplasm] + H+ [periplasm] -> N-Acetyl-D-glucosamine(anhydrous)N-Acetylmuramyl-tetrapeptide [cytosol] + H+ [cytosol]
   Genes: WP_015333634.1

16. N-Acetyl-D-glucosamine(anhydrous)N-Acetylmuramyl-tetrapeptide amidase (AGM4PA)
   N-Acetyl-D-glucosamine(anhydrous)N-Acetylmuramyl-tetrapeptide + H2O -> L-alanine-D-glutamate-meso-2,6-diaminoheptanedioate-D-alanine + N-Acetyl-D-glucosamine(anhydrous)N-Acetylmuramic acid  (cytosol)
   Genes: WP_015333507.1

17. N-Acetyl-D-glucosamine(anhydrous)N-Acetylmuramyl-tetrapeptide L,D-carboxypeptidase (AGM4PCP)
   N-Acetyl-D-glucosamine(anhydrous)N-Acetylmuramyl-tetrapeptide + H2O -> D-Alanine + N-Acetyl-D-glucosamine(anhydrous)N-Acetylmuramyl-tripeptide  (cytosol)
   Genes: WP_015332651.1 or WP_015333698.1

18. N-Acetyl-D-glucosamine(anhydrous)N-Acetylmuramyl-tripeptide amidase (AGM3PA)
   N-Acetyl-D-glucosamine(anhydrous)N-Acetylmuramyl-tripeptide + H2O -> L-alanine-D-glutamate-meso-2,6-diaminoheptanedioate + N-Acetyl-D-glucosamine(anhydrous)N-Acetylmuramic acid  (cytosol)
   Genes: WP_015333507.1

19. N-Acetyl-D-glucosamine(anhydrous)N-Acetylmuramyl-tripeptide beta -1,4-N-acetylglucosaminidase (AGM3PH)
   N-Acetyl-D-glucosamine(anhydrous)N-Acetylmuramyl-tripeptide + H2O -> N-Acetyl-D-glucosamine + 1,6-anhydrous-N-Acetylmuramyl-tripeptide  (cytosol)
   Genes: WP_015331361.1

20. Anhydrous-N-Acetylmuramyl-tripeptide amidase (AM3PA)
   1,6-anhydrous-N-Acetylmuramyl-tripeptide + H2O -> L-alanine-D-glutamate-meso-2,6-diaminoheptanedioate + 1,6-anhydrous-N-Acetylmuramate  (cytosol)
   Genes: WP_015333507.1

21. N-Acetyl-D-glucosamine(anhydrous)N-Acetylmuramyl-tetrapeptide beta -1,4-N-acetylglucosaminidase (AGM4PH)
   N-Acetyl-D-glucosamine(anhydrous)N-Acetylmuramyl-tetrapeptide + H2O -> N-Acetyl-D-glucosamine + 1,6-anhydrous-N-Acetylmuramyl-tetrapeptide  (cytosol)
   Genes: WP_015331361.1

22. Anhydrous-N-Acetylmuramyl-tetrapeptide amidase (AM4PA)
   1,6-anhydrous-N-Acetylmuramyl-tetrapeptide + H2O -> L-alanine-D-glutamate-meso-2,6-diaminoheptanedioate-D-alanine + 1,6-anhydrous-N-Acetylmuramate  (cytosol)
   Genes: WP_015333507.1

23. Anhydrous-N-Acetylmuramyl-tetrapeptide L,D-carboxypeptidase (AM4PCP)
   1,6-anhydrous-N-Acetylmuramyl-tetrapeptide + H2O -> D-Alanine + 1,6-anhydrous-N-Acetylmuramyl-tripeptide  (cytosol)
   Genes: WP_015332651.1 or WP_015333698.1

24. Murein D,D-endopeptidase (murein4px4p) (periplasm) (MDDEP1pp)
   H2O + Two disacharide linked murein units, tetrapeptide corsslinked tetrapeptide (A2pm->D-ala) (middle of chain) -> Two linked disacharide tetrapeptide murein units (uncrosslinked, middle of chain)  (periplasm)
   Genes: WP_015331199.1

25. Murein lytic transglycosylase (murein4p4p) (periplasm) (MLTGY1pp)
   Two linked disacharide tetrapeptide murein units (uncrosslinked, middle of chain) -> 2 N-Acetyl-D-glucosamine(anhydrous)N-Acetylmuramyl-tetrapeptide  (periplasm)
   Genes: WP_015330684.1 or WP_015331195.1

26. Murein L,D-endopeptidase (murein5px3p) (periplasm) (MLDEP2pp)
   H2O + Two disacharide linked murein units, pentapeptide corsslinked tripeptide (A2pm->A2pm) (middle of chain) -> Two linked disacharide pentapeptide and tripeptide murein units (uncrosslinked, middle of chain)  (periplasm)
   Genes: WP_015056710.1 or WP_015329645.1 or WP_015331275.1 or WP_015331983.1 or WP_015332090.1 or WP_015332223.1 or WP_015334242.1 or WP_041258402.1

27. Murein lytic transglycosylase (murein4p3p) (periplasm) (MLTGY2pp)
   Two linked disacharide tetrapeptide and tripeptide murein units (uncrosslinked, middle of chain) -> N-Acetyl-D-glucosamine(anhydrous)N-Acetylmuramyl-tripeptide + N-Acetyl-D-glucosamine(anhydrous)N-Acetylmuramyl-tetrapeptide  (periplasm)
   Genes: WP_015330684.1 or WP_015331195.1

28. N-Acetyl-D-glucosamine(anhydrous)N-Acetylmuramyl-tripeptide amidase (periplasm) (AGM3PApp)
   N-Acetyl-D-glucosamine(anhydrous)N-Acetylmuramyl-tripeptide + H2O -> L-alanine-D-glutamate-meso-2,6-diaminoheptanedioate + N-Acetyl-D-glucosamine(anhydrous)N-Acetylmuramic acid  (periplasm)
   Genes: WP_015333507.1

29. Tripeptide (LalaDgluMdap) transport via ABC system (periplasm) (3PEPTabcpp)
   ATP [cytosol] + H2O [cytosol] + L-alanine-D-glutamate-meso-2,6-diaminoheptanedioate [periplasm] -> L-alanine-D-glutamate-meso-2,6-diaminoheptanedioate [cytosol] + ADP [cytosol] + H+ [cytosol] + Phosphate [cytosol]

30. GlcNAc-anhMurNAc tripeptide transport in via proton symport (periplasm) (AGM3Pt2pp)
   N-Acetyl-D-glucosamine(anhydrous)N-Acetylmuramyl-tripeptide [periplasm] + H+ [periplasm] -> N-Acetyl-D-glucosamine(anhydrous)N-Acetylmuramyl-tripeptide [cytosol] + H+ [cytosol]
   Genes: WP_015333634.1

31. Murein lytic transglycosylase (murein3p3p) (periplasm) (MLTGY3pp)
   Two linked disacharide tripeptide murein units (uncrosslinked, middle of chain) -> 2 N-Acetyl-D-glucosamine(anhydrous)N-Acetylmuramyl-tripeptide  (periplasm)
   Genes: WP_015330684.1 or WP_015331195.1

Genes: WP_015332651.1, WP_015333698.1, WP_015333507.1, WP_015331361.1, WP_015333634.1, WP_015329659.1, WP_015332699.1, WP_015331199.1, WP_015056710.1, WP_015329645.1, WP_015331275.1, WP_015331983.1, WP_015332090.1, WP_015332223.1, WP_015334242.1, WP_041258402.1, WP_015330684.1, WP_015331195.1, WP_015334537.1